A KEGG organism pathway
Organism: Shewanella halifaxensis (Prokaryotes > Bacteria > other Gammaproteobacteria > Shewanella)
The steps and any description are KEGG's general ones. This genome's genes are matched to them by orthology.

Reactions
  1D-myo-Inositol 3-phosphate => myo-Inositol. 1D-myo-Inositol 3-phosphate + H2O <=> myo-Inositol + Orthophosphate (R01187, EC 3.1.3.25). Catalysed by myo-inositol-1(or 4)-monophosphatase: Shal_1568.
  Inositol 1-phosphate => myo-Inositol. Inositol 1-phosphate + H2O <=> myo-Inositol + Orthophosphate (R01185, EC 3.1.3.25). Catalysed by myo-inositol-1(or 4)-monophosphatase: Shal_1568.
  3-Oxopropanoate => Acetyl-CoA. 3-Oxopropanoate + CoA + NAD+ <=> Acetyl-CoA + CO2 + NADH + H+ (R00705, EC 1.2.1.18, 1.2.1.27). Catalysed by malonate-semialdehyde dehydrogenase (acetylating) / methylmalonate-semialdehyde dehydrogenase: Shal_2877, Shal_0985.
  3-Oxopropanoate => Acetyl-CoA. 3-Oxopropanoate + CoA + NADP+ <=> Acetyl-CoA + CO2 + NADPH + H+ (R00706, EC 1.2.1.18). Catalysed by malonate-semialdehyde dehydrogenase (acetylating) / methylmalonate-semialdehyde dehydrogenase: Shal_2877, Shal_0985.
  Glycerone phosphate => D-Glyceraldehyde 3-phosphate. D-Glyceraldehyde 3-phosphate <=> Glycerone phosphate (R01015, EC 5.3.1.1). Catalysed by triosephosphate isomerase (TIM): Shal_3151.
  myo-Inositol 4-phosphate => myo-Inositol. myo-Inositol 4-phosphate + H2O <=> myo-Inositol + Orthophosphate (R01186, EC 3.1.3.25). Catalysed by myo-inositol-1(or 4)-monophosphatase: Shal_1568.

The pathway described above: Inositol phosphate metabolism - Shewanella halifaxensis
KEGG pathway shl00562
Class: Metabolism > Carbohydrate metabolism
